MapMan bin: Protein modification > targeting peptide maturation > plastid > plastidial protease (EGY)
Species: Spirodela polyrhiza
Database: MapMan bin assignment (PLAZA 5.0)
Identifier: 18.11.3.1
Parent bin: Protein modification > targeting peptide maturation > plastid

Genes assigned to this bin (2):
- Spipo24G0028600
- Spipo29G0029600
